Pyridoxal 5'-phosphate biosynthesis

Organism: Jatropha curcas
Source: Plant Reactome R-JCU-1119594; GO: pyridoxal 5'-phosphate biosynthetic process (GO:0042823)

Inferred computationally, by protein orthology, from the curated rice pathway; names of forms and residue numbers follow that pathway's proteins.

Part of: Cofactor biosyntheses

Steps (the source gives no order):

Step 1. 1-deoxy-D-xylulose-5-phosphate synthase
Inputs: D-glyceraldehyde-3-phosphate + PYR
Outputs: 1-deoxy-D-xylulose 5-phosphate + CO2
Compartment: cytosol
Catalysed by: Homologues of transketolase (LOC_OS05G33840.1), 1-deoxy-D-xylulose-5-phosphate synthase activity (EC 2.2.1.7)
Where:
  D-glyceraldehyde-3-phosphate = glyceraldehyde 3-phosphate
  PYR = pyruvate
  Homologues of transketolase (LOC_OS05G33840.1) = any of JcCA0310371.20, JcCA0316141.30
Leads on, in another pathway, to: 2-C-methyl-D-erythritol-4-phosphate+NADP+->1-deoxy-D-xylulose 5-phosphate+NADPH (in Methylerythritol phosphate pathway)

Step 2. pyridoxal 5'-phosphate synthase
Inputs: PDXP + O2
Outputs: H2O2 + PXLP
Compartment: cytosol
Catalysed by: pyridoxal 5'-phosphate synthase, pyridoxamine phosphate oxidase activity (EC 1.4.3.5)
Where:
  PDXP = pyridoxine 5'-phosphate
  PXLP = pyridoxal 5'-phosphate(2-)
  pyridoxal 5'-phosphate synthase = any of JcCA0152731.20, Homologues of pyridoxamine 5'-phosphate oxidase family protein (LOC_OS02G05500.1), JcCA0308681.30
  Homologues of pyridoxamine 5'-phosphate oxidase family protein (LOC_OS02G05500.1) = any of JcCA0311471.10, JcCA0199381.10

Genes (6): JcCA0152731.20, JcCA0199381.10, JcCA0308681.30, JcCA0310371.20, JcCA0311471.10, JcCA0316141.30